One subsystem of 16bestgem Nannochloropsis gaditana, a genome-scale metabolic model of Microchloropsis gaditana: 4 reactions and 3 genes.

reaction | equation | compartment | EC | gene rule | PMID
rxn07757 | 3-methylxanthine + NAD(P)H + dioxygen + H+ => xanthine + NAD(P)+ + formaldehyde + H2O | cytosol | - | Naga_100002g75 | -
xanthine dehydrogenase | xanthine + NAD+ + H2O <=> urate + NADH + H+ | cytosol | - | (Naga_101472g1) or (Naga_100208g3) | -
Xanthine:oxygen oxidoreductase | xanthine + dioxygen + H2O => urate + hydrogen peroxide | cytosol | - | Naga_100208g3 | -
theophylline N1-demethylase | theophylline + NAD(P)H + dioxygen + H+ => 1-methylxanthine + NAD(P)+ + formaldehyde + H2O | cytosol | - | Naga_100002g75 | -

Genes: Naga_100002g75, Naga_101472g1, Naga_100208g3

Subsystem: theophylline degradation